Transport in unclassified Clostridiales 4 (metagenomic species pangenome msp_0673)
Subsystem of Gut microbiome atlas model msp_0673, a genome-scale metabolic model of unclassified Clostridiales 4 (metagenomic species pangenome msp_0673). It holds 153 reactions.
The model file names no subsystems; reactions are grouped by the subsystem or pathway that their identifiers have in BiGG, VMH, KEGG or MetaCyc, so a group may be only a fragment of its pathway.

1. t_Cl
   Cl- [boundary] <-> Cl- [cytosol]

2. t_Sulfate
   Sulfate [boundary] <-> Sulfate [cytosol]

3. t_Cu2+
   Cu2+ [boundary] <-> Cu2+ [cytosol]

4. t_Mg
   Mg [boundary] <-> Mg [cytosol]

5. t_Ca2+
   Ca2+ [boundary] <-> Ca2+ [cytosol]

6. t_NH3
   NH3 [boundary] <-> NH3 [cytosol]

7. t_H2O
   H2O [boundary] <-> H2O [cytosol]

8. t_Biomass
   Biomass [boundary] <-> Biomass [cytosol]

9. t_Butyrate
   Butyrate [boundary] <-> Butyrate [cytosol]

10. t_D-Lactate
   D-Lactate [boundary] <-> D-Lactate [cytosol]

11. t_Ethanol
   Ethanol [boundary] <-> Ethanol [cytosol]

12. t_Formate
   Formate [boundary] <-> Formate [cytosol]

13. t_H2
   H2 [boundary] <-> H2 [cytosol]

14. t_L-Lactate
   L-Lactate [boundary] <-> L-Lactate [cytosol]

15. t_Nitrite
   Nitrite [boundary] <-> Nitrite [cytosol]

16. t_Phosphate
   Phosphate [boundary] <-> Phosphate [cytosol]

17. t_Propionate
   Propionate [boundary] <-> Propionate [cytosol]

18. t_O2
   O2 [boundary] <-> O2 [cytosol]

19. t_D-Glucose
   D-Glucose [boundary] <-> D-Glucose [cytosol]

20. t_CO2
   CO2 [boundary] <-> CO2 [cytosol]

21. t_Acetate
   Acetate [boundary] <-> Acetate [cytosol]

22. t_Succinate
   Succinate [boundary] <-> Succinate [cytosol]

23. t_H2S
   H2S [boundary] <-> H2S [cytosol]

24. t_Fe2
   Fe2+ [boundary] <-> Fe2+ [cytosol]

25. t_fe3
   fe3 [boundary] <-> fe3 [cytosol]

26. t_Acetaldehyde
   Acetaldehyde [boundary] <-> Acetaldehyde [cytosol]

27. t_Adenosine
   Adenosine [boundary] <-> Adenosine [cytosol]

28. t_AMP
   AMP [boundary] <-> AMP [cytosol]

29. t_Amylotriose
   Amylotriose [boundary] <-> Amylotriose [cytosol]

30. t_BIOT
   BIOT [boundary] <-> BIOT [cytosol]

31. t_Choline
   Choline [boundary] <-> Choline [cytosol]

32. t_Cytidine
   Cytidine [boundary] <-> Cytidine [cytosol]

33. t_Cytosine
   Cytosine [boundary] <-> Cytosine [cytosol]

34. t_DAlanine
   D-Alanine [boundary] <-> D-Alanine [cytosol]

35. t_Deoxyadenosine
   Deoxyadenosine [boundary] <-> Deoxyadenosine [cytosol]

36. t_Deoxycytidine
   Deoxycytidine [boundary] <-> Deoxycytidine [cytosol]

37. t_Deoxyguanosine
   Deoxyguanosine [boundary] <-> Deoxyguanosine [cytosol]

38. t_Deoxyinosine
   Deoxyinosine [boundary] <-> Deoxyinosine [cytosol]

39. t_Deoxyuridine
   Deoxyuridine [boundary] <-> Deoxyuridine [cytosol]

40. t_DRibose
   D-Ribose [boundary] <-> D-Ribose [cytosol]

41. t_DSerine
   D-Serine [boundary] <-> D-Serine [cytosol]

42. t_Glycerol
   Glycerol [boundary] <-> Glycerol [cytosol]

43. t_GSH
   GSH [boundary] <-> GSH [cytosol]

44. t_Guanine
   Guanine [boundary] <-> Guanine [cytosol]

45. t_H2S2O3
   H2S2O3 [boundary] <-> H2S2O3 [cytosol]

46. t_Heme
   Heme [boundary] <-> Heme [cytosol]

47. t_Homocysteine
   Homocysteine [boundary] <-> Homocysteine [cytosol]

48. t_HYXN
   HYXN [boundary] <-> HYXN [cytosol]

49. t_Inosine
   Inosine [boundary] <-> Inosine [cytosol]

50. t_LACT
   LACT [boundary] <-> LACT [cytosol]

51. t_LAlanine
   L-Alanine [boundary] <-> L-Alanine [cytosol]

52. t_LArabinose
   L-Arabinose [boundary] <-> L-Arabinose [cytosol]

53. t_LArginine
   L-Arginine [boundary] <-> L-Arginine [cytosol]

54. t_LAsparagine
   L-Asparagine [boundary] <-> L-Asparagine [cytosol]

55. t_LAspartate
   L-Aspartate [boundary] <-> L-Aspartate [cytosol]

56. t_LCysteine
   L-Cysteine [boundary] <-> L-Cysteine [cytosol]

57. t_LGlutamate
   L-Glutamate [boundary] <-> L-Glutamate [cytosol]

58. t_LGlutamine
   L-Glutamine [boundary] <-> L-Glutamine [cytosol]

59. t_LHistidine
   L-Histidine [boundary] <-> L-Histidine [cytosol]

60. t_LInositol
   L-Inositol [boundary] <-> L-Inositol [cytosol]

61. t_LIsoleucine
   L-Isoleucine [boundary] <-> L-Isoleucine [cytosol]

62. t_LLeucine
   L-Leucine [boundary] <-> L-Leucine [cytosol]

63. t_LLysine
   L-Lysine [boundary] <-> L-Lysine [cytosol]

64. t_LMethionine
   L-Methionine [boundary] <-> L-Methionine [cytosol]

65. t_LPhenylalanine
   L-Phenylalanine [boundary] <-> L-Phenylalanine [cytosol]

66. t_LThreonine
   L-Threonine [boundary] <-> L-Threonine [cytosol]

67. t_LTryptophan
   L-Tryptophan [boundary] <-> L-Tryptophan [cytosol]

68. t_LTyrosine
   L-Tyrosine [boundary] <-> L-Tyrosine [cytosol]

69. t_LValine
   L-Valine [boundary] <-> L-Valine [cytosol]

70. t_Maltose
   Maltose [boundary] <-> Maltose [cytosol]

71. t_Niacin
   Niacin [boundary] <-> Niacin [cytosol]

72. t_Ornithine
   Ornithine [boundary] <-> Ornithine [cytosol]

73. t_PPi
   PPi [boundary] <-> PPi [cytosol]

74. t_Pyridoxol
   Pyridoxol [boundary] <-> Pyridoxol [cytosol]

75. t_XAN
   XAN [boundary] <-> XAN [cytosol]

76. t_5Deoxyadenosine
   5'-Deoxyadenosine [boundary] <-> 5'-Deoxyadenosine [cytosol]

77. t_Acetoacetate
   Acetoacetate [boundary] <-> Acetoacetate [cytosol]

78. t_BET
   BET [boundary] <-> BET [cytosol]

79. t_Citrate
   Citrate [boundary] <-> Citrate [cytosol]

80. t_CysGly
   Cys-Gly [boundary] <-> Cys-Gly [cytosol]

81. t_Glycine
   Glycine [boundary] <-> Glycine [cytosol]

82. t_Glycolaldehyde
   Glycolaldehyde [boundary] <-> Glycolaldehyde [cytosol]

83. t_LProline
   L-Proline [boundary] <-> L-Proline [cytosol]

84. t_Maltohexaose
   Maltohexaose [boundary] <-> Maltohexaose [cytosol]

85. t_Methanol
   Methanol [boundary] <-> Methanol [cytosol]

86. t_NAcetylDglucosamine
   N-Acetyl-D-glucosamine [boundary] <-> N-Acetyl-D-glucosamine [cytosol]

87. t_PM
   PM [boundary] <-> PM [cytosol]

88. t_Putrescine
   Putrescine [boundary] <-> Putrescine [cytosol]

89. t_Pyridoxal
   Pyridoxal [boundary] <-> Pyridoxal [cytosol]

90. t_Riboflavin
   Riboflavin [boundary] <-> Riboflavin [cytosol]

91. t_Sorbitol
   Sorbitol [boundary] <-> Sorbitol [cytosol]

92. t_Spermidine
   Spermidine [boundary] <-> Spermidine [cytosol]

93. t_Sucrose
   Sucrose [boundary] <-> Sucrose [cytosol]

94. t_Taurine
   Taurine [boundary] <-> Taurine [cytosol]

95. t_Thiamin
   Thiamin [boundary] <-> Thiamin [cytosol]

96. t_Thyminose
   Thyminose [boundary] <-> Thyminose [cytosol]

97. t_Uracil
   Uracil [boundary] <-> Uracil [cytosol]

98. t_Uridine
   Uridine [boundary] <-> Uridine [cytosol]

99. t_Mn2+
   Mn2+ [boundary] <-> Mn2+ [cytosol]

100. t_Formaldehyde
   Formaldehyde [boundary] <-> Formaldehyde [cytosol]

101. t_Fumarate
   Fumarate [boundary] <-> Fumarate [cytosol]

102. t_Adenine
   Adenine [boundary] <-> Adenine [cytosol]

103. t_Nicotinamide
   Nicotinamide [boundary] <-> Nicotinamide [cytosol]

104. t_4-Hydroxybenzoate
   4-Hydroxybenzoate [boundary] <-> 4-Hydroxybenzoate [cytosol]

105. t_Co2+
   Co2+ [boundary] <-> Co2+ [cytosol]

106. t_D-Arabinose
   D-Arabinose [boundary] <-> D-Arabinose [cytosol]

107. t_D-Glutamate
   D-Glutamate [boundary] <-> D-Glutamate [cytosol]

108. t_Chorismate
   Chorismate [boundary] <-> Chorismate [cytosol]

109. t_Folate
   Folate [boundary] <-> Folate [cytosol]

110. t_N-Acetyl-D-mannosamine
   N-Acetyl-D-mannosamine [boundary] <-> N-Acetyl-D-mannosamine [cytosol]

111. t_Siroheme
   Siroheme [boundary] <-> Siroheme [cytosol]

112. t_Menaquinone 7
   Menaquinone 7 [boundary] <-> Menaquinone 7 [cytosol]

113. NADH dehydrogenase (menaquinone-7 & 4 protons) (rxn13727), EC 1.6.5.3
   NADH [cytosol] + 5 H+ [cytosol] + Menaquinone 7 [cytosol] -> NAD [cytosol] + mql7 [cytosol] + 4 H+ [extracellularC]

114. NADH dehydrogenase (Menaquinone 7 & 2 protons) (rxn12665)
   NADH [cytosol] + 3 H+ [cytosol] + Menaquinone 7 [cytosol] -> NAD [cytosol] + mql7 [cytosol] + 2 H+ [extracellularC]

115. t_2-Demethylmenaquinone 8
   2-Demethylmenaquinone 8 [boundary] <-> 2-Demethylmenaquinone 8 [cytosol]

116. NADH dehydrogenase (demethylmenaquinone-8 & 3 protons) (periplasm) (rxn08974), EC 1.6.5.3
   NADH [cytosol] + 2-Demethylmenaquinone 8 [cytosol] + H+ [extracellularC] -> NAD [cytosol] + 2-Demethylmenaquinol 8 [cytosol]

117. NADH dehydrogenase (demethylmenaquinone-8 & 2.8 protons) (rxn10124), EC 1.6.5.3
   NADH [cytosol] + 3.8 H+ [cytosol] + 2-Demethylmenaquinone 8 [cytosol] -> NAD [cytosol] + 2-Demethylmenaquinol 8 [cytosol] + 2.8 H+ [extracellularC]

118. t_Menaquinone 8
   Menaquinone 8 [boundary] <-> Menaquinone 8 [cytosol]

119. NADH dehydrogenase (menaquinone-8 & 3 protons) (periplasm) (rxn08973), EC 1.6.5.3
   NADH [cytosol] + 4 H+ [cytosol] + Menaquinone 8 [cytosol] -> NAD [cytosol] + Menaquinol 8 [cytosol] + 3 H+ [extracellularC]

120. NADH dehydrogenase (menaquinone-8 & 2 protons) (rxn10123), EC 1.6.5.3
   NADH [cytosol] + 3 H+ [cytosol] + Menaquinone 8 [cytosol] -> NAD [cytosol] + Menaquinol 8 [cytosol] + 2 H+ [extracellularC]

121. t_Ubiquinone-8
   Ubiquinone-8 [boundary] <-> Ubiquinone-8 [cytosol]

122. t_2-Oxobutyrate
   2-Oxobutyrate [boundary] <-> 2-Oxobutyrate [cytosol]

123. t_3MOP
   3MOP [boundary] <-> 3MOP [cytosol]

124. t_Neu5Ac
   Neu5Ac [boundary] <-> Neu5Ac [cytosol]

125. t_Glycerol-3-phosphate
   Glycerol-3-phosphate [boundary] <-> Glycerol-3-phosphate [cytosol]

126. t_H+
   H+ [boundary] <-> H+ [cytosol]

127. t_Nicotinamide ribonucleotide
   Nicotinamide ribonucleotide [boundary] <-> Nicotinamide ribonucleotide [cytosol]

128. t_PAN
   PAN [boundary] <-> PAN [cytosol]

129. t_Pyridoxal phosphate
   Pyridoxal phosphate [boundary] <-> Pyridoxal phosphate [cytosol]

130. t_Zn2+
   Zn2+ [boundary] <-> Zn2+ [cytosol]

131. t_1,2-Diacyl-sn-glycerol dioctadecanoyl
   1,2-Diacyl-sn-glycerol dioctadecanoyl [boundary] <-> 1,2-Diacyl-sn-glycerol dioctadecanoyl [cytosol]

132. t_meso-2,6-Diaminopimelate
   meso-2,6-Diaminopimelate [boundary] <-> meso-2,6-Diaminopimelate [cytosol]

133. t_L-Serine
   L-Serine [boundary] <-> L-Serine [cytosol]

134. t_D-Fructose
   D-Fructose [boundary] <-> D-Fructose [cytosol]

135. t_D-Mannose
   D-Mannose [boundary] <-> D-Mannose [cytosol]

136. t_L-Rhamnose
   L-Rhamnose [boundary] <-> L-Rhamnose [cytosol]

137. t_beta D-Galactose
   beta D-Galactose [boundary] <-> beta D-Galactose [cytosol]

138. t_L-Fucose
   L-Fucose [boundary] <-> L-Fucose [cytosol]

139. t_Arabinan
   Arabinan [boundary] <-> Arabinan [cytosol]

140. t_Starch
   Starch [boundary] <-> Starch [cytosol]

141. t_octanoate
   octanoate [boundary] <-> octanoate [cytosol]

142. t_Melibiose
   Melibiose [boundary] <-> Melibiose [cytosol]

143. t_Amylose
   Amylose [boundary] <-> Amylose [cytosol]

144. t_Raffinose_Melitose
   Melitose [boundary] <-> Melitose [cytosol]

145. t_Isovaleric_acid
   Isovaleric acid [boundary] <-> Isovaleric acid [cytosol]

146. t_H2O2
   H2O2 [boundary] <-> H2O2 [cytosol]

147. t_Nitric_oxide
   NO [boundary] <-> NO [cytosol]

148. NADH dehydrogenase (ubiquinone-8 & 3 protons) (periplasm) (rxn08972), EC 1.6.5.3
   NADH [cytosol] + 4 H+ [cytosol] + Ubiquinone-8 [cytosol] -> NAD [cytosol] + Ubiquinol-8 [cytosol] + 3 H+ [extracellularC]

149. NADH:ubiquinone oxidoreductase (rxn06111), EC 1.6.5.3, 1.6.99.3
   QH2 [cytosol] -> Q [cytosol] + 2 H+ [extracellularC]

150. NADH dehydrogenase (ubiquinone-8 & 4 protons) (rxn13726), EC 1.6.5.3
   NADH [cytosol] + 5 H+ [cytosol] + Ubiquinone-8 [cytosol] -> NAD [cytosol] + Ubiquinol-8 [cytosol] + 4 H+ [extracellularC]

151. NADH dehydrogenase (methylmenaquinone-7 & 4 protons) (rxn13729), EC 1.6.5.3
   NADH [cytosol] + 5 H+ [cytosol] + methylmenaquinone 7 [cytosol] -> NAD [cytosol] + methymenaquinol 7 [cytosol] + 4 H+ [extracellularC]

152. NADH dehydrogenase (ubiquinone-8 & 3.5 protons) (rxn10122), EC 1.6.5.3
   NADH [cytosol] + 4.5 H+ [cytosol] + Ubiquinone-8 [cytosol] -> NAD [cytosol] + Ubiquinol-8 [cytosol] + 3.5 H+ [extracellularC]

153. t_Sulfite
   Sulfite [boundary] <-> Sulfite [cytosol]